LPS lipid A biosynthesis in Paractinoplanes atraurantiacus

Class: Bacterial outer membrane biogenesis. Proteins placed by automatic annotation (unreviewed entries).

Member: UDP-N-acetylglucosamine diphosphorylase (EC 2.7.7.23); glucosamine-1-phosphate N-acetyltransferase (EC 2.3.1.157). Genes: glmU (SAMN05421748_101544, A0A285F5U0)
  N-acetyl-alpha-D-glucosamine 1-phosphate + UTP + H(+) = UDP-N-acetyl-alpha-D-glucosamine + diphosphate [RHEA:13509]
  alpha-D-glucosamine 1-phosphate + acetyl-CoA = N-acetyl-alpha-D-glucosamine 1-phosphate + CoA + H(+) [RHEA:13725]
